Valine, leucine and isoleucine degradation in Methyloprofundus sedimenti WF1
Subsystem of EMBL GEMs Methyloprofundus sedimenti WF1, a genome-scale metabolic model of Methyloprofundus sedimenti WF1. It holds 4 reactions and 2 genes.
The model file names no subsystems; reactions are grouped by the subsystem or pathway that their identifiers have in BiGG, VMH, KEGG or MetaCyc, so a group may be only a fragment of its pathway.

reaction | equation | compartment | EC | gene rule | PMID
ECOAH9ir: 2 Methylprop 2 enoyl CoA  2 Methylbut 2 enoyl CoA | H2O + Trans-2-Methylbut-2-enoyl-CoA <=> (S)-3-Hydroxy-2-methylbutyryl-CoA | cytosol | 4.2.1.17 | - | -
HACD9: 3 hydroxyacyl CoA dehydrogenase  2 Methylacetoacetyl CoA | NAD+ + (S)-3-Hydroxy-2-methylbutyryl-CoA <=> H+ + NADH + 2-Methyl-3-acetoacetyl-CoA | cytosol | 1.1.1.35 | WP_080523067.1 | -
MACCOAT: 2-Methylacetyl-CoA thiolase | CoA + 2-Methyl-3-acetoacetyl-CoA => Acetyl-CoA + Propanoyl-CoA | cytosol | 2.3.1.9 | WP_080523068.1 | -
OIVD3: 2-oxoisovalerate dehydrogenase (acylating; 3-methyl-2-oxopentanoate) | (S)-3-Methyl-2-oxopentanoate + CoA + NAD+ => CO2 + NADH + 2-Methylbutanoyl-CoA | cytosol | 1.2.1.25 | - | -

Genes: WP_080523067.1, WP_080523068.1